MapMan bin: Protein modification > glycosylation > N-linked glycosylation > oligosaccharyl transferase (OST) complex > component OST1
Species: Secale cereale
Database: MapMan bin assignment (PLAZA 5.0)
Identifier: 18.1.1.5.1
Parent bin: Protein modification > glycosylation > N-linked glycosylation > oligosaccharyl transferase (OST) complex

Genes assigned to this bin (4):
GWHGASIY012258 GWHGASIY029813 GWHGASIY029887 GWHGASIY029764
